A KEGG organism pathway
Organism: Wenzhouxiangella sp. AB-CW3 (Prokaryotes > Bacteria > other Gammaproteobacteria > Wenzhouxiangella)
Projected from a reference pathway through KEGG orthologs, so not all of it need apply to this organism.

Reactions
- Gangliotriaosylceramide-II3 sulfate => Lactosylceramide sulfate. Gangliotriaosylceramide-II3 sulfate + H2O <=> Lactosylceramide sulfate + N-Acetyl-D-galactosamine (R12963, EC 3.2.1.52). Catalysed by hexosaminidase: IC757_12185.
- Globoside => alpha-D-Galactosyl-(1->4)-beta-D-galactosyl-(1->4)-beta-D-glucosyl-(1<->1)-ceramide. alpha-D-Galactosyl-(1->4)-beta-D-galactosyl-(1->4)-beta-D-glucosyl-(1<->1)-ceramide + N-Acetyl-D-galactosamine <=> Globoside + H2O (R04184, EC 3.2.1.52). Catalysed by hexosaminidase: IC757_12185.
- N-Acetyl-D-galactosaminyl-(N-acetylneuraminyl)-D-galactosyl-D-glucosylceramide => GM3. N-Acetyl-D-galactosaminyl-(N-acetylneuraminyl)-D-galactosyl-D-glucosylceramide + H2O <=> GM3 + N-Acetyl-D-galactosamine (R04586, EC 3.2.1.52). Catalysed by hexosaminidase: IC757_12185.
- GA2 => Lactosylceramide. GA2 + H2O <=> Lactosylceramide + N-Acetyl-D-galactosamine (R03492, EC 3.2.1.52). Catalysed by hexosaminidase: IC757_12185.

The pathway described above: Sphingolipid metabolism - Wenzhouxiangella sp. AB-CW3
KEGG pathway wez00600
Class: Metabolism > Lipid metabolism
